A KEGG organism pathway
Organism: Priestia koreensis (Prokaryotes > Bacteria > Bacilli > Priestia)
Projected from a reference pathway through KEGG orthologs, so not all of it need apply to this organism.

Reactions:
L-Aspartate => 4-Phospho-L-aspartate. ATP + L-Aspartate <=> ADP + 4-Phospho-L-aspartate (R00480, EC 2.7.2.4). Catalysed by aspartate kinase: IE339_08525, dapG (IE339_16920), IE339_20190.
Sulfate => Adenylyl sulfate. ATP + Sulfate <=> Diphosphate + Adenylyl sulfate (R00529, EC 2.7.7.4). Catalysed by sulfate adenylyltransferase: sat (IE339_21265).
Pyruvate + L-Aspartate 4-semialdehyde => (2S,4S)-4-Hydroxy-2,3,4,5-tetrahydrodipicolinate. L-Aspartate 4-semialdehyde + Pyruvate <=> (2S,4S)-4-Hydroxy-2,3,4,5-tetrahydrodipicolinate + H2O (R10147, EC 4.3.3.7). Catalysed by 4-hydroxy-tetrahydrodipicolinate synthase: hpaI (IE339_14155), dapA (IE339_16915).
(2S,4S)-4-Hydroxy-2,3,4,5-tetrahydrodipicolinate => 2,3,4,5-Tetrahydrodipicolinate. 2,3,4,5-Tetrahydrodipicolinate + NAD+ + H2O <=> (2S,4S)-4-Hydroxy-2,3,4,5-tetrahydrodipicolinate + NADH + H+ (R04198, EC 1.17.1.8). Catalysed by 4-hydroxy-tetrahydrodipicolinate reductase: IE339_05760.
(2S,4S)-4-Hydroxy-2,3,4,5-tetrahydrodipicolinate => 2,3,4,5-Tetrahydrodipicolinate. 2,3,4,5-Tetrahydrodipicolinate + NADP+ + H2O <=> (2S,4S)-4-Hydroxy-2,3,4,5-tetrahydrodipicolinate + NADPH + H+ (R04199, EC 1.17.1.8). Catalysed by 4-hydroxy-tetrahydrodipicolinate reductase: IE339_05760.

Other genes on the map:
asd (IE339_16925): aspartate-semialdehyde dehydrogenase [K00133; EC 1.2.1.11]

The pathway described above: Monobactam biosynthesis - Priestia koreensis
KEGG pathway pks00261
Class: Metabolism > Biosynthesis of other secondary metabolites

Monobactams are beta-lactam antibiotics containing a monocyclic beta-lactam nucleus, which is structurally different from penicillin and cephalosporin core structures with another fused ring. This diagram shows biosynthesis of nocardicin A, a naturally occurring monobactam, via the pentapeptide formed by condensation of L-4-hydroxyphenylglycine (L-pHPG), L-arginine and L-serine. Other naturally occurring monobactams are also shown but the biosynthetic pathway is not yet fully characterized. Sulfazecin and other 3-aminomonobactamic acid derivatives are derived from serine or threonine, and tabtoxinine-beta-lactam is a phytotoxin. Aztreonam, a synthetic monobactam originally isolated as SQ 26,180 from Chromobacterium violaceum, is the first clinically used monobactam.
